Organism: Amycolatopsis alkalitolerans. Proteins placed by automatic annotation (unreviewed entries).

Sub-pathway: 1,4-dihydroxy-2-naphthoate from chorismate
Step 2 of 7: 2-succinyl-5-enolpyruvyl-6-hydroxy-3-cyclohexene-1-carboxylic-acid synthase (EC 2.2.1.9). Genes: menD (FG385_04765, A0A5C4M628)
  isochorismate + 2-oxoglutarate + H(+) = 5-enolpyruvoyl-6-hydroxy-2-succinyl-cyclohex-3-ene-1-carboxylate + CO2 [RHEA:25593]
Step 4 of 7: o-succinylbenzoate synthase (EC 4.2.1.113). Genes: menC (FG385_06670, A0A5C4M4V3)
  (1R,6R)-6-hydroxy-2-succinyl-cyclohexa-2,4-diene-1-carboxylate = 2-succinylbenzoate + H2O [RHEA:10196]
Step 6 of 7: 1,4-dihydroxy-2-naphthoyl-CoA synthase (EC 4.1.3.36). Genes: menB (FG385_04760, A0A5C4M6L1)
  2-succinylbenzoyl-CoA + H(+) = 1,4-dihydroxy-2-naphthoyl-CoA + H2O [RHEA:26562]

Not placed at a step:
Other members. Genes: menC (FG385_03520, A0A5C4M728)

Pathway: 1,4-dihydroxy-2-naphthoate biosynthesis (quinol/quinone metabolism) in Amycolatopsis alkalitolerans.
